# Secondary metabolism > phenolics > p-coumaroyl-CoA biosynthesis

Organism: Erigeron canadensis
Source: MapMan bin assignment (PLAZA 5.0)

Secondary metabolism > phenolics > p-coumaroyl-CoA biosynthesis > phenylalanine ammonia lyase activity (12):
- ECA238G0276
- ECA248G0110
- ECA233G3222
- ECA232G3724
- ECA238G2076
- ECA236G3326
- ECA238G2542
- ECA238G3831
- ECA232G1581
- ECA233G6263
- ECA236G2838
- ECA233G5114

Secondary metabolism > phenolics > p-coumaroyl-CoA biosynthesis > cinnamate 4-hydroxylase (C4H) (2):
- ECA236G0383
- ECA247G1884

Secondary metabolism > phenolics > p-coumaroyl-CoA biosynthesis > p-coumarate:CoA ligase (4CL) (2):
- ECA232G3878
- ECA246G3093

Identifier: 9.2.1
Parent bin: Secondary metabolism > phenolics
Child terms with annotated genes: Secondary metabolism > phenolics > p-coumaroyl-CoA biosynthesis > phenylalanine ammonia lyase activity (12); Secondary metabolism > phenolics > p-coumaroyl-CoA biosynthesis > cinnamate 4-hydroxylase (C4H) (2); Secondary metabolism > phenolics > p-coumaroyl-CoA biosynthesis > p-coumarate:CoA ligase (4CL) (2)
